Protein modification > hydroxylation > prolyl hydroxylase
Carpinus fangiana, MapMan bin assignment (PLAZA 5.0)

Identifier: 18.9.1
Parent bin: Protein modification > hydroxylation

Genes assigned to this bin (6):
Cfa014183, Cfa014003, Cfa008556, Cfa015523, Cfa004656, Cfa007028
